A KEGG organism pathway
Organism: Methylorubrum populi (Prokaryotes > Bacteria > Alphaproteobacteria > Methylorubrum)
The steps and any description are KEGG's general ones. This genome's genes are matched to them by orthology.

Reactions
- 1-Acyl-sn-glycerol 3-phosphate => Phosphatidate. Phosphatidate + CoA <=> 1-Acyl-sn-glycerol 3-phosphate + Acyl-CoA (R02241, EC 2.3.1.51). Catalysed by 1-acyl-sn-glycerol-3-phosphate acyltransferase: Mpop_1538.
- Glycerol => sn-Glycerol 3-phosphate. ATP + Glycerol <=> ADP + sn-Glycerol 3-phosphate (R00847, EC 2.7.1.30). Catalysed by glycerol kinase: Mpop_4547.
- Acyl phosphate + sn-Glycerol 3-phosphate => 1-Acyl-sn-glycerol 3-phosphate. Acyl phosphate + sn-Glycerol 3-phosphate <=> 1-Acyl-sn-glycerol 3-phosphate + Orthophosphate (R12241, EC 2.3.1.275). Catalysed by acyl phosphate:glycerol-3-phosphate acyltransferase: Mpop_3514.
- 1,2-Diacyl-sn-glycerol => Phosphatidate. ATP + 1,2-Diacyl-sn-glycerol <=> ADP + Phosphatidate (R02240, EC 2.7.1.107). Catalysed by diacylglycerol kinase (ATP): Mpop_3408.
- 1,2-Diacyl-sn-glycerol => 1,2-Diacyl-3-alpha-D-glucosyl-sn-glycerol. UDP-glucose + 1,2-Diacyl-sn-glycerol <=> UDP + 1,2-Diacyl-3-alpha-D-glucosyl-sn-glycerol (R10850, EC 2.4.1.337). Catalysed by 1,2-diacylglycerol 3-alpha-glucosyltransferase/glucuronosyltransferase: Mpop_1745.
- Glycerone => Glycerone phosphate. ATP + Glycerone <=> ADP + Glycerone phosphate (R01011, EC 2.7.1.29). Catalysed by glycerone kinase: Mpop_0963.
- D-Glyceraldehyde <=> D-Glycerate. D-Glyceraldehyde + NAD+ + H2O <=> D-Glycerate + NADH + H+ (R01752, EC 1.2.1.3). Catalysed by aldehyde dehydrogenase (NAD+): Mpop_1251.
- D-Glycerate => 2-Phospho-D-glycerate. D-Glycerate + ATP <=> 2-Phospho-D-glycerate + ADP (R08572, EC 2.7.1.165). Catalysed by glycerate 2-kinase: Mpop_2869, Mpop_4659.
- Acyl-[acyl-carrier protein] => Acyl phosphate. Acyl-[acyl-carrier protein] + Orthophosphate <=> Acyl phosphate + Acyl-carrier protein (R12240, EC 2.3.1.274). Catalysed by phosphate acyltransferase: Mpop_2014.

Other genes on the map
- Mpop_0687: Ceramide glucosyltransferase [K29114; EC 2.4.1.-]

Name of this pathway: Glycerolipid metabolism - Methylorubrum populi
KEGG pathway mpo00561
Class: Metabolism > Lipid metabolism
